# RNA degradation - Streptomyces secundicynarae
KEGG pathway ssec03018
Organism: Streptomyces secundicynarae (Prokaryotes > Bacteria > Actinomycetota > Streptomyces)
Derived from the reference map by orthology, which does not show that the pathway is active here.
Only part of this genome's gene assignments is listed here.
Class: Genetic Information Processing > Folding, sorting and degradation

## Genes
- eno (ABZO29_26055): enolase 1/2/3 [K01689; EC 4.2.1.11]
- eno (ABZO29_39745): enolase 1/2/3 [K01689; EC 4.2.1.11]
- rho (ABZO29_15560): transcription termination factor Rho [K03628]
- rho (ABZO29_40650): transcription termination factor Rho [K03628]
- dnaK (ABZO29_10290): molecular chaperone DnaK [K04043]
- dnaK (ABZO29_21275): molecular chaperone DnaK [K04043]
- groL (ABZO29_18430): chaperonin GroEL [K04077; EC 5.6.1.7]
- groL (ABZO29_24315): chaperonin GroEL [K04077; EC 5.6.1.7]
- ppk2 (ABZO29_41210): polyphosphate kinase [K22468; EC 2.7.4.34]
